MapMan bin: Cellular respiration > oxidative phosphorylation > cytochrome c reductase complex > peptidase component MPP heterodimer > subunit beta
Species: Physcomitrium patens
Database: MapMan bin assignment (PLAZA 5.0)
Identifier: 2.4.3.3.2
Parent bin: Cellular respiration > oxidative phosphorylation > cytochrome c reductase complex > peptidase component MPP heterodimer

Genes assigned to this bin (1):
- LOC112293601 (putative mitochondrial-processing peptidase subunit beta, mitochondrial)
